Arginine and proline metabolism - Acetobacter sp. JWB
KEGG pathway acet00330
Organism: Acetobacter sp. JWB (Prokaryotes > Bacteria > Alphaproteobacteria > Acetobacter)
Derived from the reference map by orthology, which does not show that the pathway is active here.
Class: Metabolism > Amino acid metabolism

[Proline biosynthesis, glutamate => proline (module M00015, complete in this genome)]
Step 1: L-Glutamate => L-Glutamyl 5-phosphate. ATP + L-Glutamate <=> ADP + L-Glutamyl 5-phosphate (R00239, EC 2.7.2.11). Catalysed by glutamate 5-kinase: DS739_09585.
Step 2: L-Glutamyl 5-phosphate => L-Glutamate 5-semialdehyde. L-Glutamate 5-semialdehyde + Orthophosphate + NADP+ <=> L-Glutamyl 5-phosphate + NADPH + H+ (R03313, EC 1.2.1.41). Catalysed by glutamate-5-semialdehyde dehydrogenase: DS739_02020.
Step 3: L-Glutamate 5-semialdehyde <=> (S)-1-Pyrroline-5-carboxylate. L-Glutamate 5-semialdehyde <=> (S)-1-Pyrroline-5-carboxylate + H2O (R03314). Non-enzymatic.
Step 4: (S)-1-Pyrroline-5-carboxylate <=> L-Proline. L-Proline + NADP+ <=> (S)-1-Pyrroline-5-carboxylate + NADPH + H+ (R01251, EC 1.5.1.2). Catalysed by pyrroline-5-carboxylate reductase: DS739_12810.

[Polyamine biosynthesis, arginine => ornithine => putrescine (module M00134, complete in this genome)]
Step 1: L-Arginine => L-Ornithine. L-Arginine + H2O <=> L-Ornithine + Urea (R00551, EC 3.5.3.1). Catalysed by arginase: DS739_11410.
Step 2: L-Ornithine => Putrescine. L-Ornithine <=> Putrescine + CO2 (R00670, EC 4.1.1.17). Catalysed by ornithine decarboxylase: DS739_12240.

[Proline degradation, proline => glutamate (module M00970, complete in this genome)]
Step 1: L-Proline => (S)-1-Pyrroline-5-carboxylate. L-Proline + Quinone <=> (S)-1-Pyrroline-5-carboxylate + Hydroquinone (R01253, EC 1.5.5.2). Catalysed by RHH-type transcriptional regulator, proline utilization regulon repressor / proline dehydrogenase / delta 1-pyrroline-5-carboxylate dehydrogenase: DS739_03730.
Step 2: (S)-1-Pyrroline-5-carboxylate <=> L-Glutamate 5-semialdehyde. L-Glutamate 5-semialdehyde <=> (S)-1-Pyrroline-5-carboxylate + H2O (R03314). Non-enzymatic.
Step 3: L-Glutamate 5-semialdehyde => L-Glutamate. L-Glutamate 5-semialdehyde + NADP+ + H2O <=> L-Glutamate + NADPH + H+ (R13148, EC 1.2.1.88). Catalysed by RHH-type transcriptional regulator, proline utilization regulon repressor / proline dehydrogenase / delta 1-pyrroline-5-carboxylate dehydrogenase: DS739_03730.

[Polyamine biosynthesis, arginine => agmatine => putrescine => spermidine (module M00133, partly present)]
Step 1: L-Arginine => Agmatine. Reaction R00566. No gene is listed for this step.
Step 2: Agmatine => Putrescine. Reaction R01157. No gene is listed for this step.
Step 3: New starting compound: S-Adenosyl-L-methionine => S-Adenosylmethioninamine. S-Adenosyl-L-methionine + H+ <=> S-Adenosylmethioninamine + CO2 (R00178, EC 4.1.1.50). Catalysed by S-adenosylmethionine decarboxylase: speD (DS739_11800).
Step 4: S-Adenosylmethioninamine + Putrescine => Spermidine. S-Adenosylmethioninamine + Putrescine <=> 5'-Methylthioadenosine + Spermidine (R01920, EC 2.5.1.16). Catalysed by spermidine synthase: DS739_11795.

[Further reactions]
  N4-Acetylaminobutanal => 4-Acetamidobutanoate. N4-Acetylaminobutanal + NAD+ + H2O <=> 4-Acetamidobutanoate + NADH + H+ (R05050, EC 1.2.1.3). Catalysed by aldehyde dehydrogenase (NAD+): DS739_10170.
  gamma-Glutamyl-gamma-aminobutyraldehyde => 4-(L-gamma-Glutamylamino)butanoate. gamma-Glutamyl-gamma-aminobutyraldehyde + NAD+ + H2O <=> 4-(L-gamma-Glutamylamino)butanoate + NADH + H+ (R07417, EC 1.2.1.99). Catalysed by 4-(gamma-glutamylamino)butanal dehydrogenase: DS739_13575.
  gamma-Glutamyl-gamma-aminobutyraldehyde => 4-(L-gamma-Glutamylamino)butanoate. gamma-Glutamyl-gamma-aminobutyraldehyde + NADP+ + H2O <=> 4-(L-gamma-Glutamylamino)butanoate + NADPH + H+ (R07418, EC 1.2.1.99). Catalysed by 4-(gamma-glutamylamino)butanal dehydrogenase: DS739_13575.
  (S)-1-Pyrroline-5-carboxylate <=> L-Proline. L-Proline + NAD+ <=> (S)-1-Pyrroline-5-carboxylate + NADH + H+ (R01248, EC 1.5.1.2). Catalysed by pyrroline-5-carboxylate reductase: DS739_12810.
  4-Aminobutyraldehyde => 4-Aminobutanoate. 4-Aminobutyraldehyde + NADP+ + H2O <=> 4-Aminobutanoate + NADPH + H+ (R01986, EC 1.2.1.3). Catalysed by aldehyde dehydrogenase (NAD+): DS739_10170.
  4-Aminobutyraldehyde => 4-Aminobutanoate. 4-Aminobutyraldehyde + NAD+ + H2O <=> 4-Aminobutanoate + NADH + H+ (R02549, EC 1.2.1.3). Catalysed by aldehyde dehydrogenase (NAD+): DS739_10170.
  Creatinine <=> Creatine. Creatinine + H2O <=> Creatine (R01884, EC 3.5.2.10). Catalysed by creatinine amidohydrolase: DS739_00140.
  L-Glutamate 5-semialdehyde => L-Glutamate. L-Glutamate 5-semialdehyde + NAD+ + H2O <=> L-Glutamate + NADH + H+ (R00245, EC 1.2.1.88). Catalysed by RHH-type transcriptional regulator, proline utilization regulon repressor / proline dehydrogenase / delta 1-pyrroline-5-carboxylate dehydrogenase: DS739_03730.
  (S)-1-Pyrroline-5-carboxylate => L-Glutamate. (S)-1-Pyrroline-5-carboxylate + NAD+ + 2 H2O <=> L-Glutamate + NADH + H+ (R00707, EC 1.2.1.88). Catalysed by RHH-type transcriptional regulator, proline utilization regulon repressor / proline dehydrogenase / delta 1-pyrroline-5-carboxylate dehydrogenase: DS739_03730.
  L-1-Pyrroline-3-hydroxy-5-carboxylate => Hydroxyproline. Hydroxyproline + NAD+ <=> L-1-Pyrroline-3-hydroxy-5-carboxylate + NADH + H+ (R03291, EC 1.5.1.2). Catalysed by pyrroline-5-carboxylate reductase: DS739_12810.
  L-1-Pyrroline-3-hydroxy-5-carboxylate => Hydroxyproline. Hydroxyproline + NADP+ <=> L-1-Pyrroline-3-hydroxy-5-carboxylate + NADPH + H+ (R03293, EC 1.5.1.2). Catalysed by pyrroline-5-carboxylate reductase: DS739_12810.
  L-4-Hydroxyglutamate semialdehyde => L-erythro-4-Hydroxyglutamate. L-erythro-4-Hydroxyglutamate + NADH + H+ <=> L-4-Hydroxyglutamate semialdehyde + NAD+ + H2O (R05051, EC 1.2.1.88). Catalysed by RHH-type transcriptional regulator, proline utilization regulon repressor / proline dehydrogenase / delta 1-pyrroline-5-carboxylate dehydrogenase: DS739_03730.
  L-erythro-4-Hydroxyglutamate => (4R)-4-Hydroxy-2-oxoglutarate. L-erythro-4-Hydroxyglutamate + 2-Oxoglutarate <=> (4R)-4-Hydroxy-2-oxoglutarate + L-Glutamate (R05052, EC 2.6.1.1). Catalysed by aspartate aminotransferase: DS739_09945, DS739_09950.
  L-1-Pyrroline-3-hydroxy-5-carboxylate => L-erythro-4-Hydroxyglutamate. L-1-Pyrroline-3-hydroxy-5-carboxylate + NAD+ + 2 H2O <=> L-erythro-4-Hydroxyglutamate + NADH + H+ (R04444, EC 1.2.1.88). Catalysed by RHH-type transcriptional regulator, proline utilization regulon repressor / proline dehydrogenase / delta 1-pyrroline-5-carboxylate dehydrogenase: DS739_03730.
  L-1-Pyrroline-3-hydroxy-5-carboxylate => L-erythro-4-Hydroxyglutamate. L-1-Pyrroline-3-hydroxy-5-carboxylate + NADP+ + 2 H2O <=> L-erythro-4-Hydroxyglutamate + NADPH + H+ (R04445, EC 1.2.1.88). Catalysed by RHH-type transcriptional regulator, proline utilization regulon repressor / proline dehydrogenase / delta 1-pyrroline-5-carboxylate dehydrogenase: DS739_03730.
  1-Pyrroline-2-carboxylate => L-Proline. L-Proline + NAD+ <=> 1-Pyrroline-2-carboxylate + NADH + H+ (R01246, EC 1.5.1.1). Catalysed by 1-piperideine-2-carboxylate/1-pyrroline-2-carboxylate reductase [NAD(P)H]: DS739_04260.
  1-Pyrroline-2-carboxylate => L-Proline. L-Proline + NADP+ <=> 1-Pyrroline-2-carboxylate + NADPH + H+ (R01249, EC 1.5.1.1). Catalysed by 1-piperideine-2-carboxylate/1-pyrroline-2-carboxylate reductase [NAD(P)H]: DS739_04260.
  Peptide => L-Proline. Peptide + H2O <=> L-Proline + Peptide (R00135, EC 3.4.11.5). Catalysed by proline iminopeptidase: pip (DS739_09135).

[Modules complete in this genome]
  Polyamine biosynthesis, arginine => ornithine => putrescine (M00134)
  Proline biosynthesis, glutamate => proline (M00015)
  Proline degradation, proline => glutamate (M00970)
